Organism: Salvia hispanica

Inferred computationally, by protein orthology, from the curated rice pathway; names of forms and residue numbers follow that pathway's proteins.

Steps:

Step 1: glutamate synthase (NADPH)
Reaction: L-Gln + 2OG + NADPH + H+ => 2 L-Glu + NADP+
Compartment: plastid stroma
Catalyst: Homologues of hydroxyacid oxidase 1 (LOC_OS03G57220.1) [cytosol], glutamate synthase (NADPH) activity (EC 1.4.1.13)
Where:
  L-Gln = L-glutamine zwitterion
  2OG = 2-oxoglutarate(2-)
  L-Glu = L-glutamate(1-)
  Homologues of hydroxyacid oxidase 1 (LOC_OS03G57220.1) = any of g13831, g32805, g13830

Members (3): g13830, g13831, g32805

These steps make up the pathway: Glutamate biosynthesis I
Plant Reactome R-SHI-1119596; GO: L-glutamate biosynthetic process (GO:0097054)

Part of: Amino acid biosynthesis